# beta-Alanine metabolism - Nakamurella sp. PAMC28650
KEGG pathway naka00410
Organism: Nakamurella sp. PAMC28650 (Prokaryotes > Bacteria > Actinomycetota > Nakamurella)
Projected from a reference pathway through KEGG orthologs, so not all of it need apply to this organism.
Class: Metabolism > Metabolism of other amino acids

[Reactions]
* 3-Oxopropanoate => Acetyl-CoA. 3-Oxopropanoate + CoA + NAD+ <=> Acetyl-CoA + CO2 + NADH + H+ (R00705, EC 1.2.1.18, 1.2.1.27). Catalysed by malonate-semialdehyde dehydrogenase (acetylating) / methylmalonate-semialdehyde dehydrogenase: H7F38_23485.
* 3-Oxopropanoate => Acetyl-CoA. 3-Oxopropanoate + CoA + NADP+ <=> Acetyl-CoA + CO2 + NADPH + H+ (R00706, EC 1.2.1.18). Catalysed by malonate-semialdehyde dehydrogenase (acetylating) / methylmalonate-semialdehyde dehydrogenase: H7F38_23485.
* beta-Alanine <=> 3-Oxopropanoate. beta-Alanine + 2-Oxoglutarate <=> 3-Oxopropanoate + L-Glutamate (R00908, EC 2.6.1.19, 2.6.1.55). Catalysed by 4-aminobutyrate aminotransferase / (S)-3-amino-2-methylpropionate transaminase / 5-aminovalerate transaminase: gabT (H7F38_10820); taurine---2-oxoglutarate transaminase: H7F38_18750.
* beta-Alanine => Pantothenate. ATP + (R)-Pantoate + beta-Alanine <=> AMP + Diphosphate + Pantothenate (R02473, EC 6.3.2.1). Catalysed by pantoate--beta-alanine ligase: H7F38_20840.
* L-Aspartate => beta-Alanine. L-Aspartate <=> beta-Alanine + CO2 (R00489, EC 4.1.1.15). Catalysed by glutamate decarboxylase: H7F38_00415.
* 5,6-Dihydrouracil <=> 3-Ureidopropionate. 5,6-Dihydrouracil + H2O <=> 3-Ureidopropionate (R02269, EC 3.5.2.2). Catalysed by dihydropyrimidinase: hydA (H7F38_18760).
* 3-Ureidopropionate <=> beta-Alanine. 3-Ureidopropionate + H2O <=> beta-Alanine + CO2 + Ammonia (R00905, EC 3.5.1.6). Catalysed by beta-ureidopropionase: H7F38_18755; beta-ureidopropionase / N-carbamoyl-L-amino-acid hydrolase: H7F38_22300.
* 3-Aminopropanal => beta-Alanine. 3-Aminopropanal + NAD+ + H2O <=> beta-Alanine + NADH + H+ (R00904, EC 1.2.1.3, 1.2.1.5). Catalysed by aldehyde dehydrogenase (NAD+): H7F38_01075, H7F38_10930, H7F38_18615; aldehyde dehydrogenase (NAD(P)+): H7F38_24465.
* 4-Aminobutyraldehyde => 4-Aminobutanoate. 4-Aminobutyraldehyde + NAD+ + H2O <=> 4-Aminobutanoate + NADH + H+ (R02549, EC 1.2.1.3). Catalysed by aldehyde dehydrogenase (NAD+): H7F38_01075, H7F38_10930, H7F38_18615.
* 1,3-Diaminopropane => 3-Aminopropanal. 1,3-Diaminopropane + Oxygen + H2O <=> 3-Aminopropanal + Ammonia + Hydrogen peroxide (R03139, EC 1.4.3.21). Catalysed by primary-amine oxidase: H7F38_23685.

[Compounds on the reference map, across all species]
Acetyl-CoA; L-Aspartate; Malonyl-CoA; beta-Alanine; Propanoyl-CoA; Uracil; L-Histidine; 3-Oxopropanoate; Spermidine; 4-Aminobutanoate; Malonate; Carnosine; 5,6-Dihydrouracil; 4-Aminobutyraldehyde; Spermine; Propynoate; Pantothenate; Propenoyl-CoA; 1,3-Diaminopropane; 3-Hydroxypropanoate; N-Acetyl-beta-alanine; beta-Alanyl-N(pi)-methyl-L-histidine; beta-Alanyl-CoA; 3-Ureidopropionate; D-4'-Phosphopantothenate; Quinolinate; beta-Alanyl-L-arginine; beta-Alanyl-L-lysine; 3-Aminopropanal; 3-Hydroxypropionyl-CoA; beta-Nitropropanoate; 3-Aminopropiononitrile

[Related pathways]
* Fatty acid biosynthesis; Pyrimidine metabolism; Alanine, aspartate and glutamate metabolism; Arginine and proline metabolism; Cyanoamino acid metabolism; Propanoate metabolism; Pantothenate and CoA biosynthesis
